Organism: Physcomitrium patens
Source: MapMan bin assignment (MapMan store resource 542)

Genes assigned to this bin (3):
- pp3c7_14690v3.1
- pp3c4_14820v3.1
- pp3c11_11530v3.1

MapMan bin: RNA biosynthesis > RNA polymerase II-dependent transcription > transcription co-activation > SAGA complex > DUB histone deubiquitinating module > component SGF11
Identifier: 15.3.4.3.2.1
Parent bin: RNA biosynthesis > RNA polymerase II-dependent transcription > transcription co-activation > SAGA complex > DUB histone deubiquitinating module
